MapMan bin: Chromatin organisation > post-translational histone modification > PRC1 bifunctional histone ubiquitination and methylation reader complex > associated factors > methylation reader (Alfin)
Species: Musa acuminata
Database: MapMan bin assignment (PLAZA 5.0)
Identifier: 12.3.6.2.2
Parent bin: Chromatin organisation > post-translational histone modification > PRC1 bifunctional histone ubiquitination and methylation reader complex > associated factors

Genes assigned to this bin (21):
Ma10_g04220 Ma10_g04170 Ma10_g04190 Ma10_g04230 Ma10_g29560 Ma08_g31130 Ma10_g22960 Ma10_g04180 Ma01_g21230 Ma02_g20770 Ma08_g32590 Ma03_g18140 Ma10_g04200 Ma02_g07660 Ma07_g03000 Ma08_g18110 Ma10_g16340 Ma11_g24860 Ma06_g30560 Ma10_g07250 Ma07_g15420
